GMP biosynthesis in Cyanidioschyzon merolae strain 10D

Class: Purine metabolism. Proteins placed by automatic annotation (unreviewed entries).

Sub-pathway: GMP from XMP (L-Gln route)
Step 1 of 1: GMP synthase (glutamine-hydrolyzing) (EC 6.3.5.2). Genes: CYME_CML167C (M1V8N1)
  XMP + L-glutamine + ATP + H2O = GMP + L-glutamate + AMP + diphosphate + 2 H(+) [RHEA:11680]
